Organism: Zea mays P39
Source: MaizeGDB_E2P2_P39 E2P2 pathway table (computationally predicted pathway/genome database)

Reaction steps:
1. chorismate => prephenate (EC 5.4.99.5)
   enzyme: chorismate mutase, encoded by Zm00040ab162430, Zm00040ab191470, Zm00040ab249510, Zm00040ab394120, Zm00040ab394130
2. prephenate + L-aspartate <=> L-arogenate + oxaloacetate (EC 2.6.1.78)
   no enzyme is linked to this step in the database
3. prephenate + L-glutamate <=> L-arogenate + 2-oxoglutarate (EC 2.6.1.79)
   no enzyme is linked to this step in the database
   follows step 1
4. L-arogenate + NAD+ => L-tyrosine + CO2 + NADH (EC 1.3.1.43)
   enzyme: arogenate dehydrogenase, encoded by Zm00040ab242360, Zm00040ab242390, Zm00040ab290220
   follows step 2

Genes (8): Zm00040ab162430, Zm00040ab191470, Zm00040ab249510, Zm00040ab394120, Zm00040ab394130, Zm00040ab242360, Zm00040ab242390, Zm00040ab290220

This is the pathway L-tyrosine biosynthesis III

Identifier: PWY-6120
Pathway class: L-tyrosine Biosynthesis
Expected taxonomic range: Embryophyta; Fungi; Bacteria
References: PMID 12354106, 4206476, 4379953, 15171683, 2590341

Summary (from the reference record of this pathway):
General Background The three aromatic amino acids, L-tryptophan, L-tyrosine, and L-phenylalanine, derived from the common precursor chorismate, are constituents of proteins, and precursors of many plant secondary metabolites. Two steps are required for conversion of prephenate to L-tyrosine: a dehydrogenation/decarboxylation and a transamination. Two possible routes for this conversion are known. In the route described in tyrosine biosynthesis I the decarboxylation occurs first, resulting in the intermediate 4-hydroxyphenylpyruvate, followed by a transamination to L-tyrosine. In the second route, described here, transamination occurs first, resulting in formation of L-arogenate, which is subsequently decarboxylated to L-tyrosine. While the first route has been confirmed in many microorganisms, including E.coli and yeast, some other bacteria, including cyanobacteria, as well as many plants, employ the arogenate route [PMID 4206476, 3298985]. The two routes have been reported to co-exist in many microorganisms. In addition, the 4-hydroxyphenylpyruvate route cannot be completely ruled out for plants based on these facts: 1) early studies detected prephenate dehydrogenase activity in mung bean shoots [PMID 4379953]. 2) the Arabidopsis arogenate dehydrogenase TyrAAT2 presents a weak prephenate dehydrogenase activity [PMID 12354106], even though the high Km for prephenate and low specific activity of prephenate dehydrogenase reaction indicates the reaction is unlikely physiologically significant. Two types of arogenate dehydrogenase are known, that utilze either NADP+ or NAD+. These two types are described by the pathways tyrosine biosynthesis II and tyrosine biosynthesis III, respectively. About This Pathway The two key reactions in this pathway are catalyzed by the enzymes prephenate aminotransferase and arogenate dehydrogenase, respectively. Arogenate is the branch-point and the immediate precursor for the synthesis of both tyrosine and phenylalanine. Arogenate dehydrogenase is the key enzyme channeling arogenate towards tyrosine synthesis. Its activity is strongly feedback inhibited by tyrosine. The Arabidopsis arogenate dehydrogenase [PMID 12354106], as well as the enzyme from the cyanobacterium Synechocystis sp. PCC 6803 [PMID 15171683], are strictly NADP-dependent (see tyrosine biosynthesis II). The enzymes from maize and the actinobacterium Actinoplanes missouriensis [PMID 2590341] are strictly NAD-dependent.
